S-adenosylmethioninamine biosynthesis in Marchantia polymorpha

Class: Amine and polyamine biosynthesis. Proteins placed by automatic annotation (unreviewed entries).

Sub-pathway: S-adenosylmethioninamine from S-adenosyl-L-methionine
Step 1 of 1: adenosylmethionine decarboxylase (EC 4.1.1.50). Genes: MARPO_0102s0030 (A0A2R6WE84), MARPO_0001s0543 (A0A2R6XX12)
  S-adenosyl-L-methionine + H(+) = S-adenosyl 3-(methylsulfanyl)propylamine + CO2 [RHEA:15981]
